Organism: Bacillus manliponensis. Proteins placed by automatic annotation (unreviewed entries).

Sub-pathway: (S)-malate from isocitrate
Step 2 of 2: malate synthase (EC 2.3.3.9). Genes: BAMA_17110 (A0A073K146)
  glyoxylate + acetyl-CoA + H2O = (S)-malate + CoA + H(+) [RHEA:18181]

Pathway: glyoxylate cycle (carbohydrate metabolism) in Bacillus manliponensis.
